Lipoprotein biosynthesis (signal peptide cleavage) in Coprobacter secundus subsp. similis

Class: Protein modification. Proteins placed by automatic annotation (unreviewed entries).

Other members. Genes: lspA (Cop2CBH44_09010, A0A7G1HWI5)
